3-deoxy-D-manno-octulosonate biosynthesis in Massilia cellulosiltytica

Class: Carbohydrate biosynthesis. Proteins placed by automatic annotation (unreviewed entries).

Sub-pathway: 3-deoxy-D-manno-octulosonate from D-ribulose 5-phosphate
Step 2 of 3: 3-deoxy-8-phosphooctulonate synthase (EC 2.5.1.55). Genes: kdsA (GPY61_25330, A0A7X3G4G0)
  D-arabinose 5-phosphate + phosphoenolpyruvate + H2O = 3-deoxy-alpha-D-manno-2-octulosonate-8-phosphate + phosphate [RHEA:14053]
